Organism: Apibacter adventoris. Proteins placed by automatic annotation (unreviewed entries).

Sub-pathway: 3-deoxy-D-manno-octulosonate from D-ribulose 5-phosphate
Step 2 of 3: 3-deoxy-8-phosphooctulonate synthase (EC 2.5.1.55). Genes: C4S77_02580 (A0A2S8AFJ1)
  D-arabinose 5-phosphate + phosphoenolpyruvate + H2O = 3-deoxy-alpha-D-manno-2-octulosonate-8-phosphate + phosphate [RHEA:14053]

Pathway: 3-deoxy-D-manno-octulosonate biosynthesis (carbohydrate biosynthesis) in Apibacter adventoris.
